L-isoleucine biosynthesis in Leptospira biflexa serovar Patoc strain 'Patoc 1 (Paris)'

Class: Amino-acid biosynthesis. Proteins placed by automatic annotation (unreviewed entries).

Sub-pathway: 2-oxobutanoate from L-threonine
Step 1 of 1: threonine ammonia-lyase (EC 4.3.1.19). Genes: ilvA (LEPBI_I1590, B0SQZ6)
  L-threonine = 2-oxobutanoate + NH4(+) [RHEA:22108]

Sub-pathway: L-isoleucine from 2-oxobutanoate
Step 1 of 4: acetolactate synthase (EC 2.2.1.6). Genes: ilvH (LEPBI_I2361, B0SKV9), ilvB2 (LEPBI_I2362, B0SKW0), ilvB1 (LEPBI_I0792, B0SLB5)
  2 pyruvate + H(+) = (2S)-2-acetolactate + CO2 [RHEA:25249]
Step 3 of 4: dihydroxy-acid dehydratase (EC 4.2.1.9). Genes: ilvD (LEPBI_I3352, B0SRC4)
  (2R,3R)-2,3-dihydroxy-3-methylpentanoate = (S)-3-methyl-2-oxopentanoate + H2O [RHEA:27694]
  (2R)-2,3-dihydroxy-3-methylbutanoate = 3-methyl-2-oxobutanoate + H2O [RHEA:24809]
Step 4 of 4: branched-chain-amino-acid transaminase (EC 2.6.1.42). Genes: ilvE (LEPBI_I3478, B0SS02)
  L-valine + 2-oxoglutarate = 3-methyl-2-oxobutanoate + L-glutamate [RHEA:24813]
  L-leucine + 2-oxoglutarate = 4-methyl-2-oxopentanoate + L-glutamate [RHEA:18321]
  L-isoleucine + 2-oxoglutarate = (S)-3-methyl-2-oxopentanoate + L-glutamate [RHEA:24801]
